A KEGG organism pathway
Organism: Dermacentor silvarum (Eukaryotes > Animals > other Arthropods > Chelicerates)
Projected from a reference pathway through KEGG orthologs, so not all of it need apply to this organism.

## Reaction sequence 1
1) 1-Phosphatidyl-D-myo-inositol => 1-Phosphatidyl-1D-myo-inositol 4-phosphate. ATP + 1-Phosphatidyl-D-myo-inositol <=> ADP + 1-Phosphatidyl-1D-myo-inositol 4-phosphate (R03361, EC 2.7.1.67). Catalysed by phosphatidylinositol 4-kinase A: Pi4KIIIalpha (119449871), 119463789; phosphatidylinositol 4-kinase type 2: Pi4KIIalpha (119456656); phosphatidylinositol 4-kinase B: fwd (119460547).
2) 1-Phosphatidyl-1D-myo-inositol 4-phosphate => 1-Phosphatidyl-D-myo-inositol 4,5-bisphosphate. ATP + 1-Phosphatidyl-1D-myo-inositol 4-phosphate <=> ADP + 1-Phosphatidyl-D-myo-inositol 4,5-bisphosphate (R03469, EC 2.7.1.68). Catalysed by 1-phosphatidylinositol-4-phosphate 5-kinase: 119455842, 119456871.
3) 1-Phosphatidyl-D-myo-inositol 4,5-bisphosphate => D-myo-Inositol 1,4,5-trisphosphate. 1-Phosphatidyl-D-myo-inositol 4,5-bisphosphate + H2O <=> D-myo-Inositol 1,4,5-trisphosphate + 1,2-Diacyl-sn-glycerol (R03435, EC 3.1.4.11). Catalysed by phosphatidylinositol phospholipase C, gamma-1: sl (119466610); phosphatidylinositol phospholipase C, delta: 119433198; phosphatidylinositol phospholipase C, beta: norpA (119458664), 119459342; phosphatidylinositol phospholipase C, epsilon: 119459349.
4) D-myo-Inositol 1,4,5-trisphosphate => 1D-myo-Inositol 1,3,4,5-tetrakisphosphate. ATP + D-myo-Inositol 1,4,5-trisphosphate <=> ADP + 1D-myo-Inositol 1,3,4,5-tetrakisphosphate (R03433, EC 2.7.1.127). Catalysed by 1D-myo-inositol-triphosphate 3-kinase: 119457702.

## Reaction sequence 2
1) 1D-myo-Inositol 1,3,4-trisphosphate => 1D-myo-Inositol 1,3,4,6-tetrakisphosphate. ATP + 1D-myo-Inositol 1,3,4-trisphosphate <=> ADP + 1D-myo-Inositol 1,3,4,6-tetrakisphosphate (R03429, EC 2.7.1.159). Catalysed by inositol-1,3,4-trisphosphate 5/6-kinase / inositol-tetrakisphosphate 1-kinase: 119435525.
2) 1D-myo-Inositol 1,3,4,6-tetrakisphosphate => 1D-myo-Inositol 1,3,4,5,6-pentakisphosphate. ATP + 1D-myo-Inositol 1,3,4,6-tetrakisphosphate <=> ADP + 1D-myo-Inositol 1,3,4,5,6-pentakisphosphate (R03478, EC 2.7.1.140). Catalysed by inositol-polyphosphate multikinase: 119436325.
3) 1D-myo-Inositol 1,3,4,5,6-pentakisphosphate => Phytic acid. Phytic acid + ADP <=> 1D-myo-Inositol 1,3,4,5,6-pentakisphosphate + ATP (R05202, EC 2.7.1.158). Catalysed by inositol-pentakisphosphate 2-kinase: Ipk1 (119460827).

## Reaction sequence 3 (genes listed for only part of it)
1) 1D-myo-Inositol 1,3,4,5-tetrakisphosphate => 1D-myo-Inositol 1,3,4-trisphosphate. 1D-myo-Inositol 1,3,4,5-tetrakisphosphate + H2O <=> 1D-myo-Inositol 1,3,4-trisphosphate + Orthophosphate (R03430, EC 3.1.3.56). Catalysed by inositol polyphosphate 5-phosphatase INPP5A: 5PtaseI (119458626); inositol polyphosphate 5-phosphatase INPP5J/K: 119446199.
2) 1D-myo-Inositol 1,3,4-trisphosphate => D-myo-Inositol 3,4-bisphosphate. 1D-myo-Inositol 1,3,4-trisphosphate + H2O <=> D-myo-Inositol 3,4-bisphosphate + Orthophosphate (R03427, EC 3.1.3.57). Catalysed by inositol polyphosphate 1-phosphatase: Ipp (119442164).
3) D-myo-Inositol 3,4-bisphosphate => 1D-myo-Inositol 3-phosphate. Reaction R04372. No gene is listed for this step.
4) 1D-myo-Inositol 3-phosphate => myo-Inositol. 1D-myo-Inositol 3-phosphate + H2O <=> myo-Inositol + Orthophosphate (R01187, EC 3.1.3.25). Catalysed by myo-inositol-1(or 4)-monophosphatase: 119466599.

## Further reactions
- 1-Phosphatidyl-D-myo-inositol => Inositol 1-phosphate. 1-Phosphatidyl-D-myo-inositol + H2O <=> Inositol 1-phosphate + 1,2-Diacyl-sn-glycerol (R03332, EC 3.1.4.11). Catalysed by phosphatidylinositol phospholipase C, gamma-1: sl; phosphatidylinositol phospholipase C, delta: 119433198; phosphatidylinositol phospholipase C, beta: norpA, 119459342; phosphatidylinositol phospholipase C, epsilon: 119459349.
- Inositol 1-phosphate => myo-Inositol. Inositol 1-phosphate + H2O <=> myo-Inositol + Orthophosphate (R01185, EC 3.1.3.25). Catalysed by myo-inositol-1(or 4)-monophosphatase: 119466599.
- 3-Oxopropanoate => Acetyl-CoA. 3-Oxopropanoate + CoA + NAD+ <=> Acetyl-CoA + CO2 + NADH + H+ (R00705, EC 1.2.1.18, 1.2.1.27). Catalysed by malonate-semialdehyde dehydrogenase (acetylating) / methylmalonate-semialdehyde dehydrogenase: 119457872.
- 3-Oxopropanoate => Acetyl-CoA. 3-Oxopropanoate + CoA + NADP+ <=> Acetyl-CoA + CO2 + NADPH + H+ (R00706, EC 1.2.1.18). Catalysed by malonate-semialdehyde dehydrogenase (acetylating) / methylmalonate-semialdehyde dehydrogenase: 119457872.
- Glycerone phosphate => D-Glyceraldehyde 3-phosphate. D-Glyceraldehyde 3-phosphate <=> Glycerone phosphate (R01015, EC 5.3.1.1). Catalysed by triosephosphate isomerase (TIM): Tpi (119445817).
- myo-Inositol => D-Glucuronate. myo-Inositol + Oxygen <=> D-Glucuronate + H2O (R01184, EC 1.13.99.1). Catalysed by inositol oxygenase: 119461321.
- myo-Inositol => 1-Phosphatidyl-D-myo-inositol. CDP-diacylglycerol + myo-Inositol <=> CMP + 1-Phosphatidyl-D-myo-inositol (R01802, EC 2.7.8.11). Catalysed by CDP-diacylglycerol--inositol 3-phosphatidyltransferase: Pis (119435252).
- 1-Phosphatidyl-D-myo-inositol => 1-Phosphatidyl-1D-myo-inositol 3-phosphate. ATP + 1-Phosphatidyl-D-myo-inositol <=> ADP + 1-Phosphatidyl-1D-myo-inositol 3-phosphate (R03362, EC 2.7.1.137, 2.7.1.154). Catalysed by phosphatidylinositol 3-kinase: Pi3K59F (119442639); phosphatidylinositol-4-phosphate 3-kinase: 119450301, 119450349.
- 1-Phosphatidyl-1D-myo-inositol 3-phosphate => 1-Phosphatidyl-D-myo-inositol. 1-Phosphatidyl-1D-myo-inositol 3-phosphate + H2O <=> 1-Phosphatidyl-D-myo-inositol + Orthophosphate (R03363, EC 3.1.3.67). Catalysed by phosphatidylinositol-3,4,5-trisphosphate 3-phosphatase and dual-specificity protein phosphatase PTEN: 119436865.
- Phosphatidylinositol-3,4,5-trisphosphate => 1-Phosphatidyl-D-myo-inositol 4,5-bisphosphate. Phosphatidylinositol-3,4,5-trisphosphate + H2O <=> 1-Phosphatidyl-D-myo-inositol 4,5-bisphosphate + Orthophosphate (R04513, EC 3.1.3.67). Catalysed by phosphatidylinositol-3,4,5-trisphosphate 3-phosphatase and dual-specificity protein phosphatase PTEN: 119436865.
- 1-Phosphatidyl-D-myo-inositol 4,5-bisphosphate => 1-Phosphatidyl-1D-myo-inositol 4-phosphate. 1-Phosphatidyl-D-myo-inositol 4,5-bisphosphate + H2O <=> 1-Phosphatidyl-1D-myo-inositol 4-phosphate + Orthophosphate (R04404, EC 3.1.3.36). Catalysed by inositol polyphosphate 5-phosphatase INPP5B/F: Ocrl (119460645); inositol polyphosphate 5-phosphatase INPP5E: INPP5E (119436539); synaptojanin: Synj (119433858).
- 1-Phosphatidyl-1D-myo-inositol 4-phosphate => 1-Phosphatidyl-1D-myo-inositol 3,4-bisphosphate. ATP + 1-Phosphatidyl-1D-myo-inositol 4-phosphate <=> ADP + 1-Phosphatidyl-1D-myo-inositol 3,4-bisphosphate (R05795, EC 2.7.1.154). Catalysed by phosphatidylinositol-4-phosphate 3-kinase: 119450301, 119450349.
- 1-Phosphatidyl-1D-myo-inositol 3-phosphate => 1-Phosphatidyl-1D-myo-inositol 3,5-bisphosphate. ATP + 1-Phosphatidyl-1D-myo-inositol 3-phosphate <=> ADP + 1-Phosphatidyl-1D-myo-inositol 3,5-bisphosphate (R05802, EC 2.7.1.150). Catalysed by 1-phosphatidylinositol-3-phosphate 5-kinase: fab1 (119431140).
- 1-Phosphatidyl-1D-myo-inositol 3,5-bisphosphate => 1-Phosphatidyl-1D-myo-inositol 5-phosphate. 1-Phosphatidyl-1D-myo-inositol 3,5-bisphosphate + H2O <=> 1-Phosphatidyl-1D-myo-inositol 5-phosphate + Orthophosphate (R10928, EC 3.1.3.95). Catalysed by myotubularin-related protein 1/2: mtm (119449800); myotubularin-related protein 3/4: 119446218; myotubularin-related protein 6/7/8: Mtmr6 (119449985); myotubularin-related protein 14: 119432019, 119442487.
- 1-Phosphatidyl-1D-myo-inositol 5-phosphate => 1-Phosphatidyl-D-myo-inositol 4,5-bisphosphate. ATP + 1-Phosphatidyl-1D-myo-inositol 5-phosphate <=> ADP + 1-Phosphatidyl-D-myo-inositol 4,5-bisphosphate (R05803, EC 2.7.1.149). Catalysed by 1-phosphatidylinositol-5-phosphate 4-kinase: PIP4K (119441845).
- 1-Phosphatidyl-D-myo-inositol 4,5-bisphosphate => Phosphatidylinositol-3,4,5-trisphosphate. ATP + 1-Phosphatidyl-D-myo-inositol 4,5-bisphosphate <=> ADP + Phosphatidylinositol-3,4,5-trisphosphate (R04545, EC 2.7.1.153). Catalysed by phosphatidylinositol-4,5-bisphosphate 3-kinase catalytic subunit alpha/beta/delta: Pi3K92E (119445433), 119446413.
- Phosphatidylinositol-3,4,5-trisphosphate => 1-Phosphatidyl-1D-myo-inositol 3,4-bisphosphate. Phosphatidylinositol-3,4,5-trisphosphate + H2O <=> 1-Phosphatidyl-1D-myo-inositol 3,4-bisphosphate + Orthophosphate (R09827, EC 3.1.3.36). Catalysed by inositol polyphosphate 5-phosphatase INPP5B/F: Ocrl; inositol polyphosphate 5-phosphatase INPP5E: INPP5E; synaptojanin: Synj.
- 1-Phosphatidyl-1D-myo-inositol 3,5-bisphosphate => 1-Phosphatidyl-1D-myo-inositol 3-phosphate. 1-Phosphatidyl-1D-myo-inositol 3,5-bisphosphate + H2O <=> 1-Phosphatidyl-1D-myo-inositol 3-phosphate + Orthophosphate (R12124, EC 3.1.3.-). Catalysed by phosphatidylinositol 3,5-bisphosphate 5-phosphatase: FIG4 (119460971).
- 1-Phosphatidyl-1D-myo-inositol 4-phosphate => 1-Phosphatidyl-D-myo-inositol. 1-Phosphatidyl-1D-myo-inositol 4-phosphate + H2O <=> 1-Phosphatidyl-D-myo-inositol + Orthophosphate (R11680, EC 3.1.3.-). Catalysed by phosphatidylinositol 4-phosphatase: Sac1 (119431304); phosphatidylinositol 4-phosphatase: sp3 (119457473).
- D-myo-Inositol 1,4,5-trisphosphate => 1D-myo-Inositol 1,4-bisphosphate. D-myo-Inositol 1,4,5-trisphosphate + H2O <=> 1D-myo-Inositol 1,4-bisphosphate + Orthophosphate (R03394, EC 3.1.3.56). Catalysed by inositol polyphosphate 5-phosphatase INPP5A: 5PtaseI; inositol polyphosphate 5-phosphatase INPP5J/K: 119446199.
- 1D-myo-Inositol 1,4-bisphosphate => myo-Inositol 4-phosphate. 1D-myo-Inositol 1,4-bisphosphate + H2O <=> myo-Inositol 4-phosphate + Orthophosphate (R03393, EC 3.1.3.57). Catalysed by inositol polyphosphate 1-phosphatase: Ipp.
- myo-Inositol 4-phosphate => myo-Inositol. myo-Inositol 4-phosphate + H2O <=> myo-Inositol + Orthophosphate (R01186, EC 3.1.3.25). Catalysed by myo-inositol-1(or 4)-monophosphatase: 119466599.
- D-myo-Inositol 1,4,5-trisphosphate => 1D-myo-Inositol 1,4,5,6-tetrakisphosphate. ATP + D-myo-Inositol 1,4,5-trisphosphate <=> ADP + 1D-myo-Inositol 1,4,5,6-tetrakisphosphate (R05800, EC 2.7.1.151). Catalysed by inositol-polyphosphate multikinase: 119436325.
- 1D-myo-Inositol 1,4,5,6-tetrakisphosphate => 1D-myo-Inositol 1,3,4,5,6-pentakisphosphate. ATP + 1D-myo-Inositol 1,4,5,6-tetrakisphosphate <=> ADP + 1D-myo-Inositol 1,3,4,5,6-pentakisphosphate (R05801, EC 2.7.1.151). Catalysed by inositol-polyphosphate multikinase: 119436325.
- 1D-myo-Inositol 1,3,4,5-tetrakisphosphate => D-myo-Inositol 1,4,5-trisphosphate. 1D-myo-Inositol 1,3,4,5-tetrakisphosphate + H2O <=> D-myo-Inositol 1,4,5-trisphosphate + Orthophosphate (R03434, EC 3.1.3.62). Catalysed by multiple inositol-polyphosphate phosphatase / 2,3-bisphosphoglycerate 3-phosphatase: 119453325.
- 1D-myo-Inositol 1,3,4-trisphosphate => 1D-myo-Inositol 1,3,4,5-tetrakisphosphate. ATP + 1D-myo-Inositol 1,3,4-trisphosphate <=> ADP + 1D-myo-Inositol 1,3,4,5-tetrakisphosphate (R03428, EC 2.7.1.159). Catalysed by inositol-1,3,4-trisphosphate 5/6-kinase / inositol-tetrakisphosphate 1-kinase: 119435525.
- Phytic acid => 1-Diphosinositol pentakisphosphate. ATP + Phytic acid <=> ADP + 1-Diphosinositol pentakisphosphate (R05799, EC 2.7.4.24). Catalysed by inositol-hexakisphosphate/diphosphoinositol-pentakisphosphate 1-kinase: l(1)G0196 (119455988).
- 1-Diphosinositol pentakisphosphate => 1D-myo-Inositol 1,5-bis(diphosphate) 2,3,4,6-tetrakisphosphate. ATP + 1-Diphosinositol pentakisphosphate <=> ADP + 1D-myo-Inositol 1,5-bis(diphosphate) 2,3,4,6-tetrakisphosphate (R10548, EC 2.7.4.21). Catalysed by inositol-hexakisphosphate 5-kinase: 119431209, 119435828, 119441479.
- Phytic acid => 5-PP-InsP5. ATP + Phytic acid <=> ADP + 5-PP-InsP5 (R09087, EC 2.7.4.21). Catalysed by inositol-hexakisphosphate 5-kinase: 119431209, 119435828, 119441479.
- 5-PP-InsP5 => 1D-myo-Inositol 1,5-bis(diphosphate) 2,3,4,6-tetrakisphosphate. ATP + 5-PP-InsP5 <=> ADP + 1D-myo-Inositol 1,5-bis(diphosphate) 2,3,4,6-tetrakisphosphate (R08964, EC 2.7.4.24). Catalysed by inositol-hexakisphosphate/diphosphoinositol-pentakisphosphate 1-kinase: l(1)G0196.
- 1D-myo-Inositol 3,4,5,6-tetrakisphosphate <=> 1D-myo-Inositol 1,3,4,5,6-pentakisphosphate. ATP + 1D-myo-Inositol 3,4,5,6-tetrakisphosphate <=> ADP + 1D-myo-Inositol 1,3,4,5,6-pentakisphosphate (R03479, EC 2.7.1.134). Catalysed by inositol-1,3,4-trisphosphate 5/6-kinase / inositol-tetrakisphosphate 1-kinase: 119435525.
- D-Glucose 6-phosphate <=> 1D-myo-Inositol 3-phosphate (R07324, EC 5.5.1.4). Catalysed by myo-inositol-1-phosphate synthase: Inos (119436321).

Name of this pathway: Inositol phosphate metabolism - Dermacentor silvarum
KEGG pathway dsv00562
Class: Metabolism > Carbohydrate metabolism

## Modules complete in this genome
- Inositol phosphate metabolism, PI=> PIP2 => Ins(1,4,5)P3 => Ins(1,3,4,5)P4 (M00130)
- Inositol phosphate metabolism, Ins(1,3,4)P3 => phytate (M00132)
